Butanoate metabolism - Monopterus albus (swamp eel)
KEGG pathway malb00650
Organism: Monopterus albus (swamp eel) (Eukaryotes > Animals > Fishes > other Teleostei)
The steps and any description are KEGG's general ones. This genome's genes are matched to them by orthology.
Class: Metabolism > Carbohydrate metabolism

[GABA (gamma-Aminobutyrate) shunt (module M00027, complete in this genome)]
1) L-Glutamate => 4-Aminobutanoate. L-Glutamate <=> 4-Aminobutanoate + CO2 (R00261, EC 4.1.1.15). Catalysed by glutamate decarboxylase: gad1a (109958139), 109958140, gad2 (109959836), gad1b (109974049).
2) 4-Aminobutanoate <=> Succinate semialdehyde. 4-Aminobutanoate + 2-Oxoglutarate <=> Succinate semialdehyde + L-Glutamate (R01648, EC 2.6.1.19). Catalysed by 4-aminobutyrate aminotransferase / (S)-3-amino-2-methylpropionate transaminase: abat (109964797).
3) Succinate semialdehyde => Succinate. Succinate semialdehyde + NAD+ + H2O <=> Succinate + NADH + H+ (R00713, EC 1.2.1.24). Catalysed by succinate-semialdehyde dehydrogenase: aldh5a1 (109970061).

[Ketone body biosynthesis, acetyl-CoA => acetoacetate/3-hydroxybutyrate/acetone (module M00088, partly present)]
1) Acetyl-CoA <=> Acetoacetyl-CoA. 2 Acetyl-CoA <=> CoA + Acetoacetyl-CoA (R00238, EC 2.3.1.9). Catalysed by acetyl-CoA C-acetyltransferase: acat2 (109953076), acat1 (109972891).
2) Acetoacetyl-CoA + Acetyl-CoA => (S)-3-Hydroxy-3-methylglutaryl-CoA. (S)-3-Hydroxy-3-methylglutaryl-CoA + CoA <=> Acetyl-CoA + H2O + Acetoacetyl-CoA (R01978, EC 2.3.3.10). Catalysed by hydroxymethylglutaryl-CoA synthase: hmgcs1 (109960743).
3) (S)-3-Hydroxy-3-methylglutaryl-CoA => Acetoacetate + Acetyl-CoA. (S)-3-Hydroxy-3-methylglutaryl-CoA <=> Acetyl-CoA + Acetoacetate (R01360, EC 4.1.3.4). Catalysed by hydroxymethylglutaryl-CoA lyase: hmgcll1 (109961920), hmgcl (109964975).
4) Acetoacetate <=> (R)-3-Hydroxybutanoate. (R)-3-Hydroxybutanoate + NAD+ <=> Acetoacetate + NADH + H+ (R01361, EC 1.1.1.30). Catalysed by 3-hydroxybutyrate dehydrogenase: bdh1 (109961476), 109961477, 109961478.
5) From the product of step 3: Acetoacetate => Acetone. Reaction R01366. No gene is listed for this step.

[Further reactions]
Acetoacetate <=> Acetoacetyl-CoA. Succinyl-CoA + Acetoacetate <=> Succinate + Acetoacetyl-CoA (R00410, EC 2.8.3.5). Catalysed by 3-oxoacid CoA-transferase: oxct1a (109956556).
Acetoacetate => Acetoacetyl-CoA. ATP + Acetoacetate + CoA <=> AMP + Diphosphate + Acetoacetyl-CoA (R01357, EC 6.2.1.16). Catalysed by acetoacetyl-CoA synthetase: aacs (109959144).
Butanoyl-CoA => Crotonoyl-CoA. Butanoyl-CoA + FAD <=> FADH2 + Crotonoyl-CoA (R01175, EC 1.3.8.1). Catalysed by butyryl-CoA dehydrogenase: acads (109974764).
Crotonoyl-CoA <=> (S)-3-Hydroxybutanoyl-CoA. (S)-3-Hydroxybutanoyl-CoA <=> Crotonoyl-CoA + H2O (R03026, EC 4.2.1.17). Catalysed by enoyl-CoA hydratase: echs1 (109961037); enoyl-CoA hydratase / 3-hydroxyacyl-CoA dehydrogenase / 3,2-trans-enoyl-CoA isomerase: ehhadh (109957167); enoyl-CoA hydratase / long-chain 3-hydroxyacyl-CoA dehydrogenase: hadhab (109964597).
(S)-3-Hydroxybutanoyl-CoA <=> Acetoacetyl-CoA. (S)-3-Hydroxybutanoyl-CoA + NAD+ <=> Acetoacetyl-CoA + NADH + H+ (R01975, EC 1.1.1.35). Catalysed by 3-hydroxyacyl-CoA dehydrogenase: hadh (109955489); enoyl-CoA hydratase / 3-hydroxyacyl-CoA dehydrogenase / 3,2-trans-enoyl-CoA isomerase: ehhadh.
2-Oxoglutarate => 2-Hydroxyglutarate. 2-Hydroxyglutarate + FAD <=> 2-Oxoglutarate + FADH2 (R03534, EC 1.1.99.2). Catalysed by 2-hydroxyglutarate dehydrogenase: l2hgdh (109973393).

[Modules complete in this genome]
GABA (gamma-Aminobutyrate) shunt (M00027)
